# Protein biosynthesis > organelle machinery > plastidial ribosome > large ribosomal subunit proteome > component psRPL19

Organism: Coffea canephora
Source: MapMan bin assignment (PLAZA 5.0)

Genes assigned to this bin (1):
- Cc08_g11490

Identifier: 17.7.2.1.17
Parent bin: Protein biosynthesis > organelle machinery > plastidial ribosome > large ribosomal subunit proteome
